Organism: Monilinia fructigena. Proteins placed by automatic annotation (unreviewed entries).

Member: trimethyllysine dioxygenase (EC 1.14.11.8). Genes: DID88_009859 (A0A395ILK9)
  N(6),N(6),N(6)-trimethyl-L-lysine + 2-oxoglutarate + O2 = (3S)-3-hydroxy-N(6),N(6),N(6)-trimethyl-L-lysine + succinate + CO2 [RHEA:14181]

Pathway: carnitine biosynthesis (amine and polyamine biosynthesis) in Monilinia fructigena.
